EMBL GEMs Lactobacillus nodensis DSM 19682 JCM 14932 NBRC 107160: Cell Envelope Biosynthesis
Organism: Lactobacillus nodensis DSM 19682 JCM 14932 NBRC 107160
32 reactions and 18 genes.
The model file names no subsystems; reactions are grouped by the subsystem or pathway that their identifiers have in BiGG, VMH, KEGG or MetaCyc, so a group may be only a fragment of its pathway.

reaction | equation | compartment | EC | gene rule | PMID
Acyl-[acyl-carrier-protein] synthetase (n-C14:0) | Acyl carrier protein + ATP + Tetradecanoate (n-C14:0) => AMP + Myristoyl-ACP (n-C14:0ACP) + Diphosphate | cytosol | 6.2.1.20 | - | -
D-alanine-D-alanine ligase (reversible) | 2 D-Alanine + ATP <=> ADP + D-Alanyl-D-alanine + H+ + Phosphate | cytosol | 6.3.2.4 | WP_025024897.1 | -
UDP-N-acetylmuramoyl-L-alanyl-D-glutamyl-meso-2,6-diaminopimeloyl-D-alanyl-D-alanine synthetase | D-Alanyl-D-alanine + ATP + UDP-N-acetylmuramoyl-L-alanyl-D-gamma-glutamyl-meso-2,6-diaminopimelate => ADP + H+ + Phosphate + UDP-N-acetylmuramoyl-L-alanyl-D-glutamyl-meso-2,6-diaminopimeloyl-D-alanyl-D-alanine | cytosol | 6.3.2.10 | WP_025024758.1 | -
Phospho-N-acetylmuramoyl-pentapeptide-transferase (meso-2,6-diaminopimelate) | Undecaprenyl phosphate + UDP-N-acetylmuramoyl-L-alanyl-D-glutamyl-meso-2,6-diaminopimeloyl-D-alanyl-D-alanine => Undecaprenyl-diphospho-N-acetylmuramoyl-L-alanyl-D-glutamyl-meso-2,6-diaminopimeloyl-D-alanyl-D-alanine + UMP | cytosol | 2.7.8.13 | WP_025024231.1 | -
UDP-N-acetylglucosamine-N-acetylmuramyl-(pentapeptide)pyrophosphoryl-undecaprenol N-acetylglucosamine transferase | UDP-N-acetyl-D-glucosamine + Undecaprenyl-diphospho-N-acetylmuramoyl-L-alanyl-D-glutamyl-meso-2,6-diaminopimeloyl-D-alanyl-D-alanine => H+ + Undecaprenyl-diphospho-N-acetylmuramoyl-(N-acetylglucosamine)-L-ala-D-glu-meso-2,6-diaminopimeloyl-D-ala-D-ala + UDP | cytosol | 2.4.1.227 | WP_025024229.1 | -
Fatty-acid-CoA ligase (tetradecenoate transport via vectoral Co-A coupling) | ATP [cytosol] + CoA [cytosol] + H+ [periplasm] + Tetradecenoate (n-C14:1) [periplasm] => AMP [cytosol] + H+ [cytosol] + Diphosphate [cytosol] + Tetradecenoyl-CoA (n-C14:1CoA) [cytosol] | several | - | - | -
Fatty-acid-CoA thioesterase (tetradecenoate) | H2O + Tetradecenoyl-CoA (n-C14:1CoA) => CoA + H+ + Tetradecenoate (n-C14:1) | cytosol | - | - | -
Fatty-acid-CoA ligase (hexadecenoate transport via vectoral Co-A coupling) | ATP [cytosol] + CoA [cytosol] + H+ [periplasm] + Hexadecenoate (n-C16:1) [periplasm] => AMP [cytosol] + H+ [cytosol] + Hexadecenoyl-CoA (n-C16:1CoA) [cytosol] + Diphosphate [cytosol] | several | - | - | -
Fatty-acid-CoA thioesterase (hexadecenoate) | H2O + Hexadecenoyl-CoA (n-C16:1CoA) => CoA + H+ + Hexadecenoate (n-C16:1) | cytosol | - | - | -
Glucosamine-1-phosphate N-acetyltransferase | Acetyl-CoA + D-Glucosamine 1-phosphate => N-Acetyl-D-glucosamine 1-phosphate + CoA + H+ | cytosol | 2.3.1.157 | - | -
UDP-N-acetylglucosamine diphosphorylase | N-Acetyl-D-glucosamine 1-phosphate + H+ + UTP => Diphosphate + UDP-N-acetyl-D-glucosamine | cytosol | 2.7.7.23 | - | -
UDP-N-acetylglucosamine 1-carboxyvinyltransferase | Phosphoenolpyruvate + UDP-N-acetyl-D-glucosamine => Phosphate + UDP-N-acetyl-3-O-(1-carboxyvinyl)-D-glucosamine | cytosol | 2.5.1.7 | WP_025024257.1 | -
UDP-N-acetylenolpyruvoylglucosamine reductase | H+ + NADPH + UDP-N-acetyl-3-O-(1-carboxyvinyl)-D-glucosamine => NADP+ + UDP-N-acetylmuramate | cytosol | 1.3.1.98 | WP_025024807.1 | -
UDP-N-acetylmuramoyl-L-alanine synthetase | L-Alanine + ATP + UDP-N-acetylmuramate => ADP + H+ + Phosphate + UDP-N-acetylmuramoyl-L-alanine | cytosol | 6.3.2.8 | WP_034543273.1 | -
UDP-N-acetylmuramoyl-L-alanyl-D-glutamate synthetase | ATP + D-Glutamate + UDP-N-acetylmuramoyl-L-alanine => ADP + H+ + Phosphate + UDP-N-acetylmuramoyl-L-alanyl-D-glutamate | cytosol | 6.3.2.9 | WP_025024230.1 | -
UDP-N-acetylmuramoyl-L-alanyl-D-glutamyl-meso-2,6-diaminopimelate synthetase | Meso-2,6-Diaminoheptanedioate + ATP + UDP-N-acetylmuramoyl-L-alanyl-D-glutamate => ADP + H+ + Phosphate + UDP-N-acetylmuramoyl-L-alanyl-D-gamma-glutamyl-meso-2,6-diaminopimelate | cytosol | 6.3.2.13 | WP_025023527.1 or WP_025024270.1 | -
UTP-glucose-1-phosphate uridylyltransferase (irreversible) | D-Glucose 1-phosphate + H+ + UTP => Diphosphate + UDPglucose | cytosol | 2.7.7.9 | WP_025023119.1 | -
Glutamine-fructose-6-phosphate transaminase | D-Fructose 6-phosphate + L-Glutamine => D-Glucosamine 6-phosphate + L-Glutamate | cytosol | 2.6.1.16 | WP_025024801.1 | -
Phosphoglucosamine mutase | D-Glucosamine 1-phosphate <=> D-Glucosamine 6-phosphate | cytosol | 5.4.2.10 | WP_025024802.1 | -
Murein D,D-carboxypeptidase (murein5p3p) (periplasm) | H2O + Two linked disacharide pentapeptide and tripeptide murein units (uncrosslinked, middle of chain) => D-Alanine + Two linked disacharide tetrapeptide and tripeptide murein units (uncrosslinked, middle of chain) | extracellular space | 3.4.16.4 | WP_025023526.1 | -
Myo-inositol 1-phosphatase | H2O + 1D-myo-Inositol 1-phosphate => Myo-Inositol + Phosphate | cytosol | 3.1.3.25 | WP_051528079.1 | -
Murein polymerizing transglycosylase | 2 Undecaprenyl-diphospho-N-acetylmuramoyl-(N-acetylglucosamine)-L-ala-D-glu-meso-2,6-diaminopimeloyl-D-ala-D-ala => 2 H+ + Two linked disacharide pentapeptide murein units (uncrosslinked, middle of chain) + 2 Undecaprenyl diphosphate | extracellular space | - | WP_025023681.1 | -
Murein crosslinking transpeptidase 1A:(A2pm->D-ala) (periplasm) | Two linked disacharide pentapeptide murein units (uncrosslinked, middle of chain) => D-Alanine + Two disacharide linked murein units, pentapeptide crosslinked tetrapeptide (A2pm->D-ala) (middle of chain) | extracellular space | - | WP_025023681.1 | -
Murein D,D-carboxypeptidase (murein5px4p) (periplasm) | H2O + Two disacharide linked murein units, pentapeptide crosslinked tetrapeptide (A2pm->D-ala) (middle of chain) => D-Alanine + Two disacharide linked murein units, tetrapeptide corsslinked tetrapeptide (A2pm->D-ala) (middle of chain) | extracellular space | 3.4.16.4 | WP_025023526.1 | -
Murein crosslinking transpeptidase 1B:(A2pm->A2pm) (periplasm) | Two linked disacharide pentapeptide murein units (uncrosslinked, middle of chain) => D-Alanyl-D-alanine + Two disacharide linked murein units, pentapeptide corsslinked tripeptide (A2pm->A2pm) (middle of chain) | extracellular space | - | WP_025023681.1 | -
Murein D,D-carboxypeptidase (murein5p5p) (periplasm) | H2O + Two linked disacharide pentapeptide murein units (uncrosslinked, middle of chain) => D-Alanine + Two linked disacharide pentapeptide and tetrapeptide murein units (uncrosslinked, middle of chain) | extracellular space | 3.4.16.4 | WP_025023526.1 | -
Murein D,D-carboxypeptidase (murein5p4p) (periplasm) | H2O + Two linked disacharide pentapeptide and tetrapeptide murein units (uncrosslinked, middle of chain) => D-Alanine + Two linked disacharide tetrapeptide murein units (uncrosslinked, middle of chain) | extracellular space | 3.4.16.4 | WP_025023526.1 | -
Murein polymerizing transglycosylase 2 (three linked units) | Two linked disacharide pentapeptide murein units (uncrosslinked, middle of chain) + Undecaprenyl-diphospho-N-acetylmuramoyl-(N-acetylglucosamine)-L-ala-D-glu-meso-2,6-diaminopimeloyl-D-ala-D-ala => H+ + Three linked disacharide pentapeptide murein units (uncrosslinked, middle of chain) + Undecaprenyl diphosphate | extracellular space | - | WP_025023681.1 | -
Murein crosslinking transpeptidase 1A:(A2pm->D-ala) (periplasm) | Three linked disacharide pentapeptide murein units (uncrosslinked, middle of chain) => 2 D-Alanine + Three disacharide linked murein units (pentapeptide crosslinked tetrapeptide (A2pm->D-ala) tetrapeptide corsslinked tetrapeptide (A2pm->D-ala)) (middle of chain) | extracellular space | - | WP_025023681.1 | -
Murein D,D-carboxypeptidase (murein5px4px4p) (periplasm) | H2O + Three disacharide linked murein units (pentapeptide crosslinked tetrapeptide (A2pm->D-ala) tetrapeptide corsslinked tetrapeptide (A2pm->D-ala)) (middle of chain) => D-Alanine + Three disacharide linked murein units (tetrapeptide crosslinked tetrapeptide (A2pm->D-ala) & tetrapeptide corsslinked tetrapeptide (A2pm->D-ala)) (middle of chain) | extracellular space | 3.4.16.4 | WP_025023526.1 | -
Undecaprenyl-diphosphatase (periplasm) | H2O + Undecaprenyl diphosphate => H+ + Phosphate + Undecaprenyl phosphate | extracellular space | - | WP_025023222.1 | -
Undecaprenyl-diphosphatase | H2O + Undecaprenyl diphosphate => H+ + Phosphate + Undecaprenyl phosphate | cytosol | - | WP_025023222.1 or WP_051528060.1 | -